Organism: Caldimicrobium thiodismutans. Proteins placed by automatic annotation (unreviewed entries).

Sub-pathway: sulfite from sulfate
Step 2 of 3: adenylyl-sulfate kinase (EC 2.7.1.25). Genes: cysC (THC_1561, A0A0U4N3R2)
  adenosine 5'-phosphosulfate + ATP = 3'-phosphoadenylyl sulfate + ADP + H(+) [RHEA:24152]

Pathway: hydrogen sulfide biosynthesis (sulfur metabolism) in Caldimicrobium thiodismutans.
